PlantSEED subsystem: Photorespiration (oxidative C2 cycle)

Organism: Chlamydomonas reinhardtii. PlantSEED functional roles with their genes and reactions; genes were assigned by protein similarity to curated Arabidopsis enzymes.

Ribulose bisphosphate carboxylase small chain (EC 4.1.1.39)
  genes: Cre02.g120100.t1.2, Cre02.g120150.t1.2
  O2 + D-Ribulose 1,5-bisphosphate => 2 H+ + 3-Phosphoglycerate + 2-Phosphoglycolate
  H2O + CO2 + D-Ribulose 1,5-bisphosphate <=> 2 H+ + 2 3-Phosphoglycerate
D-glycerate 3-kinase (EC 2.7.1.31), plant type
  genes: Cre12.g542300.t1.2
  ATP + Glycerate <=> ADP + H+ + 3-Phosphoglycerate
Glutamate-glyoxylate aminotransferase (EC 2.6.1.4)
  genes: Cre10.g451950.t1.2
  2-Oxoglutarate + Glycine <=> L-Glutamate + Glyoxalate
L-alanine:glyoxylate aminotransferase (EC 2.6.1.44)
  genes: Cre10.g451950.t1.2, Cre03.g182800.t1.1, Cre06.g294650.t1.2, Cre01.g005150.t1.1
  2-Oxoglutarate + Glycine <=> L-Glutamate + Glyoxalate
  L-Alanine + Glyoxalate <=> Pyruvate + Glycine
Glycolate oxidase (EC 1.1.3.15)
  genes: Cre03.g171300.t1.2
  O2 + Glycolate => H2O2 + Glyoxalate
Serine--glyoxylate aminotransferase (EC 2.6.1.45)
  genes: Cre06.g294650.t1.2, Cre01.g005150.t1.1
  Glyoxalate + L-Serine <=> Glycine + Hydroxypyruvate
NADH-dependent hydroxypyruvate reductase (EC 1.1.1.29)
  genes: Cre06.g295450.t1.2
  NAD + Glycerate <=> NADH + H+ + Hydroxypyruvate
5,10-methenyltetrahydrofolate to 5-formyltetrahydrofolate hydrolase
  genes: Cre16.g664550.t1.2, Cre06.g293950.t1.2, Cre09.g411900.t1.1
  H2O + 5-10-Methenyltetrahydrofolate <=> H+ + 5-Formyltetrahydrofolate
Phosphoglycolate phosphatase (EC 3.1.3.18)
  genes: Cre10.g438100.t1.2, Cre03.g168700.t1.2, Cre06.g271400.t1.1
  H2O + 2-Phosphoglycolate => Phosphate + Glycolate
Serine hydroxymethyltransferase (EC 2.1.2.1)
  genes: Cre16.g664550.t1.2, Cre06.g293950.t1.2, Cre09.g411900.t1.1
  H2O + Glycine + 5-10-Methylenetetrahydrofolate <=> L-Serine + Tetrahydrofolate
Aminomethyltransferase (glycine cleavage system T protein) (EC 2.1.2.10)
  genes: Cre03.g193750.t1.1
  NAD + Glycine + Tetrahydrofolate <=> NADH + CO2 + NH3 + 5-10-Methylenetetrahydrofolate
Dihydrolipoamide dehydrogenase of glycine cleavage system, L protein (EC 1.8.1.4)
  genes: Cre18.g749847.t1.1
  NAD + Glycine + Tetrahydrofolate <=> NADH + CO2 + NH3 + 5-10-Methylenetetrahydrofolate
Glycine cleavage system H protein
  genes: Cre06.g253350.t1.2
  NAD + Glycine + Tetrahydrofolate <=> NADH + CO2 + NH3 + 5-10-Methylenetetrahydrofolate
Glycine dehydrogenase [decarboxylating] (glycine cleavage system P protein) (EC 1.4.4.2)
  genes: Cre12.g534800.t1.1
  NAD + Glycine + Tetrahydrofolate <=> NADH + CO2 + NH3 + 5-10-Methylenetetrahydrofolate

Class: Central Carbon

MetaCyc pathways covered: photorespiration